Tetrahydrofolate biosynthesis in Planococcus halotolerans

Class: Cofactor biosynthesis. Proteins placed by automatic annotation (unreviewed entries).

Sub-pathway: 2-amino-4-hydroxy-6-hydroxymethyl-7,8-dihydropteridine diphosphate from 7,8-dihydroneopterin triphosphate
Step 3 of 4: dihydroneopterin aldolase (EC 4.1.2.25). Genes: folB (DP120_17860, A0A365KIB5)
  7,8-dihydroneopterin = 6-hydroxymethyl-7,8-dihydropterin + glycolaldehyde [RHEA:10540]
Step 4 of 4: 2-amino-4-hydroxy-6-hydroxymethyldihydropteridine diphosphokinase (EC 2.7.6.3). Genes: folK (DP120_17855, A0A365KI55)
  6-hydroxymethyl-7,8-dihydropterin + ATP = (7,8-dihydropterin-6-yl)methyl diphosphate + AMP + H(+) [RHEA:11412]

Sub-pathway: 7,8-dihydrofolate from 2-amino-4-hydroxy-6-hydroxymethyl-7,8-dihydropteridine diphosphate and 4-aminobenzoate
Step 1 of 2: dihydropteroate synthase (EC 2.5.1.15). Genes: folP (DP120_17865, A0A365KI79)
  (7,8-dihydropterin-6-yl)methyl diphosphate + 4-aminobenzoate = 7,8-dihydropteroate + diphosphate [RHEA:19949]

Sub-pathway: 5,6,7,8-tetrahydrofolate from 7,8-dihydrofolate
Step 1 of 1: dihydrofolate reductase (EC 1.5.1.3). Genes: DP120_05320 (A0A365L0U7)
  (6S)-5,6,7,8-tetrahydrofolate + NADP(+) = 7,8-dihydrofolate + NADPH + H(+) [RHEA:15009]
